L-cysteine biosynthesis in Paenibacillus kribbensis

Class: Amino-acid biosynthesis. Proteins placed by automatic annotation (unreviewed entries).

Sub-pathway: L-cysteine from L-serine
Step 1 of 2: serine O-acetyltransferase (EC 2.3.1.30). Genes: B4V02_02765 (A0A222WHN6)
  L-serine + acetyl-CoA = O-acetyl-L-serine + CoA [RHEA:24560]
Step 2 of 2: cysteine synthase (EC 2.5.1.47). Genes: B4V02_20570 (A0A222WSJ3), B4V02_24915 (A0A222WV65)
  O-acetyl-L-serine + hydrogen sulfide = L-cysteine + acetate [RHEA:14829]
